Organism: Tupaia belangeri chinensis. Proteins placed by automatic annotation (unreviewed entries).

Member: glycine hydroxymethyltransferase (EC 2.1.2.1). Genes: TREES_T100018339 (L8XZA5), TREES_T100005657 (L8YFX2)
  (6R)-5,10-methylene-5,6,7,8-tetrahydrofolate + glycine + H2O = (6S)-5,6,7,8-tetrahydrofolate + L-serine [RHEA:15481]
Member: methylenetetrahydrofolate reductase (NADPH) (EC 1.5.1.53); methylenetetrahydrofolate reductase [NAD(P)H] (EC 1.5.1.20). Genes: TREES_T100008875 (L9L5F0)
  (6S)-5-methyl-5,6,7,8-tetrahydrofolate + NADP(+) = (6R)-5,10-methylene-5,6,7,8-tetrahydrofolate + NADPH + H(+) [RHEA:19817]
Member: methenyltetrahydrofolate cyclohydrolase (EC 3.5.4.9); formate--tetrahydrofolate ligase (EC 6.3.4.3). Genes: TREES_T100005006 (L9LAQ5)
  (6R)-5,10-methenyltetrahydrofolate + H2O = (6R)-10-formyltetrahydrofolate + H(+) [RHEA:23700]
  (6S)-5,6,7,8-tetrahydrofolate + formate + ATP = (6R)-10-formyltetrahydrofolate + ADP + phosphate [RHEA:20221]
Other members. Genes: TREES_T100017499 (L9LCU1)

Pathway: tetrahydrofolate interconversion (one-carbon metabolism) in Tupaia belangeri chinensis.
